Molybdopterin biosynthesis in Rhizobium favelukesii

Class: Cofactor biosynthesis. Proteins placed by automatic annotation (unreviewed entries).

Member: molybdopterin synthase (EC 2.8.1.12). Genes: moaE (LPU83_1424, W6R751)
  2 [molybdopterin-synthase sulfur-carrier protein]-C-terminal-Gly-aminoethanethioate + cyclic pyranopterin phosphate + H2O = molybdopterin + 2 [molybdopterin-synthase sulfur-carrier protein]-C-terminal Gly-Gly + 2 H(+) [RHEA:26333]
Member: molybdopterin molybdotransferase (EC 2.10.1.1). Genes: moeA (LPU83_2424, W6RCP6)
  adenylyl-molybdopterin + molybdate = Mo-molybdopterin + AMP + H(+) [RHEA:35047]
Member: GTP 3',8-cyclase (EC 4.1.99.22). Genes: moaA (LPU83_2231, W6RGP4)
  GTP + AH2 + S-adenosyl-L-methionine = (8S)-3',8-cyclo-7,8-dihydroguanosine 5'-triphosphate + 5'-deoxyadenosine + L-methionine + A + H(+) [RHEA:49576]
Member: cyclic pyranopterin monophosphate synthase (EC 4.6.1.17). Genes: moaC (LPU83_2425, W6RUU7)
  (8S)-3',8-cyclo-7,8-dihydroguanosine 5'-triphosphate = cyclic pyranopterin phosphate + diphosphate [RHEA:49580]
Other members. Genes: moaB (LPU83_0983, W6R6T8)
